One subsystem of EMBL GEMs Alteromonas macleodii ATCC 27126, a genome-scale metabolic model of Alteromonas macleodii ATCC 27126: 3 reactions and 3 genes.
The model file names no subsystems; reactions are grouped by the subsystem or pathway that their identifiers have in BiGG, VMH, KEGG or MetaCyc, so a group may be only a fragment of its pathway.

reaction | equation | compartment | EC | gene rule | PMID
FMNH2 dependent monooxygenase | Reduced FMN + O2 + Taurine → Aminoacetaldehyde + FMN + H+ + H2O + Sulfite | cytosol | - | - | -
Aminoacetaldehyde oxidation | Aminoacetaldehyde + H2O + NAD+ → Glycine + 2 H+ + NADH | cytosol | - | VYL93_RS02315 | -
Sulfite reductase (NADPH2) | 5 H+ + 3 NADPH + Sulfite → 3 H2O + Hydrogen sulfide + 3 NADP+ | cytosol | 1.8.1.2 | cysI and VYL93_RS16245 | -

Subsystem: Sulfur metabolism